One subsystem of AGORA2 Mitsuokella multacida DSM 20544, a genome-scale metabolic model of Mitsuokella multacida DSM 20544, version 2.01: 10 reactions and 13 genes.
Reactions are grouped by the subsystem they have in other AGORA2 strains.

reaction | equation | compartment | EC | gene rule | PMID
Acetyl Coenzyme A C-Acetyltransferase | 2 Acetyl-CoA ⇌ Acetoacetyl-CoA + CoA | cytoplasm | 2.3.1.9 | 500635.8.peg.1913 or 500635.8.peg.1913 | -
anthranilate synthase | chorismate + L-glutamine → anthranilate + L-glutamate + H+ + Pyruvate | cytoplasm | 4.1.3.27 | 500635.8.112_2.peg or 500635.8.73_1.peg | -
anthranilate phosphoribosyltransferase | anthranilate + 5-Phospho-alpha-D-ribose 1-diphosphate → Diphosphate + N-(5-Phospho-D-ribosyl)anthranilate | cytoplasm | 2.4.2.18 | 500635.8.1494_5.peg | -
phosphoribosylanthranilate isomerase | N-(5-Phospho-D-ribosyl)anthranilate ⇌ 1-(2-Carboxyphenylamino)-1-deoxy-D-ribulose 5-phosphate | cytoplasm | 5.3.1.24 | 500635.8.69_6.peg | -
indole-3-glycerol-phosphate synthase | 1-(2-Carboxyphenylamino)-1-deoxy-D-ribulose 5-phosphate + H+ → C-(3-Indolyl)-glycerol 3-phosphate + CO2 + H2O | cytoplasm | 4.1.1.48 | 500635.8.70_9.peg | -
tryptophan synthase (indoleglycerol phosphate) | C-(3-Indolyl)-glycerol 3-phosphate + L-serine → Glyceraldehyde 3-phosphate + H2O + L-tryptophan | cytoplasm | 4.2.1.20 | 500635.8.71_11.peg or 500635.8.72_10.peg | -
tryptophan transaminase | 2-Oxoglutarate + L-tryptophan ⇌ L-glutamate + Indolepyruvate | cytoplasm | 2.6.1.27 | 500635.8.peg.1185 | -
tryptophan synthase (indoleglycerol phosphate) | C-(3-Indolyl)-glycerol 3-phosphate → Glyceraldehyde 3-phosphate + Indole | cytoplasm | 4.1.2.8, 4.2.1.20 | 500635.8.peg.71 and 500635.8.peg.72 | -
tryptophan synthase (indole) | Indole + L-serine → H2O + L-tryptophan | cytoplasm | 4.2.1.122, 4.2.1.20 | 500635.8.peg.71 and 500635.8.peg.72 | -
anthranilate synthase 2 | chorismate + Ammonium → anthranilate + H2O + H+ + Pyruvate | cytoplasm | 4.1.3.27 | 500635.8.peg.112 and 500635.8.peg.73 | -

Genes: 500635.8.peg.1913, 500635.8.1494_5.peg, 500635.8.112_2.peg, 500635.8.73_1.peg, 500635.8.peg.112, 500635.8.peg.73, 500635.8.70_9.peg, 500635.8.69_6.peg, 500635.8.71_11.peg, 500635.8.72_10.peg, 500635.8.peg.71, 500635.8.peg.72, 500635.8.peg.1185

Subsystem: Tryptophan metabolism